MapMan bin: Protein modification > lipidation > glycophosphatidylinositol (GPI) anchor addition > GPI transamidase complex > component GAA1
Species: Capsicum annuum
Database: MapMan bin assignment (PLAZA 5.0)
Identifier: 18.3.4.2.5
Parent bin: Protein modification > lipidation > glycophosphatidylinositol (GPI) anchor addition > GPI transamidase complex

Genes assigned to this bin (1):
- CAN.G1057.3
